Organism: Calamus simplicifolius
Source: MapMan bin assignment (PLAZA 5.0)

Genes assigned to this bin (4):
CALSI_Maker00003177, CALSI_Maker00011381, CALSI_Maker00013705, CALSI_Maker00016121

MapMan bin: Protein biosynthesis > ribosome biogenesis > small ribosomal subunit (SSU) > SSU proteome > component RPS10
Identifier: 17.1.3.1.11
Parent bin: Protein biosynthesis > ribosome biogenesis > small ribosomal subunit (SSU) > SSU proteome
